Organism: Streptococcus milleri. Proteins placed by automatic annotation (unreviewed entries).

Sub-pathway: UMP from uracil
Step 1 of 1: uracil phosphoribosyltransferase (EC 2.4.2.9). Genes: upp (NCTC11063_00488, A0A380L3Z5)
  UMP + diphosphate = 5-phospho-alpha-D-ribose 1-diphosphate + uracil [RHEA:13017]

Sub-pathway: UMP from uridine
Step 1 of 1: uridine/cytidine kinase (EC 2.7.1.48). Genes: udK (NCTC11063_01098, A0A380L896)
  cytidine + ATP = CMP + ADP + H(+) [RHEA:24674]
  uridine + ATP = UMP + ADP + H(+) [RHEA:16825]

Pathway: UMP biosynthesis via salvage pathway (pyrimidine metabolism) in Streptococcus milleri.
